# Photosynthesis > photophosphorylation > photosystem II > assembly > psbA-translation activator (HCF173)

Organism: Hordeum vulgare
Source: MapMan bin assignment (PLAZA 5.0)

Genes assigned to this bin (1):
- Horvu_MOREX_7H01G573900

Identifier: 1.1.1.3.19
Parent bin: Photosynthesis > photophosphorylation > photosystem II > assembly
